AGORA2 Proteus vulgaris FDAARGOS 366: Vitamin B6 metabolism
Organism: Proteus vulgaris FDAARGOS 366
13 reactions and 9 genes.
Reactions are grouped by the subsystem they have in other AGORA2 strains.

1. Erythrose 4-phosphate dehydrogenase, EC 1.2.1.72
   D-Erythrose 4-phosphate + Water + Nicotinamide adenine dinucleotide <-> 4-Phospho-D-erythronate + 2 proton + Nicotinamide adenine dinucleotide - reduced  (cytoplasm)
   Genes: Proteus_vulgaris_FDAARGOS_366__.RAST.CDS.2265 or Proteus_vulgaris_FDAARGOS_366__.RAST.CDS.27

2. Erythronate 4-phosphate (4per) dehydrogenase, EC 1.1.1.290
   4-Phospho-D-erythronate + Nicotinamide adenine dinucleotide <-> proton + Nicotinamide adenine dinucleotide - reduced + 2-Oxo-3-hydroxy-4-phosphobutanoate  (cytoplasm)
   Genes: Proteus_vulgaris_FDAARGOS_366__.RAST.CDS.1959

3. O-Phospho-4-hydroxy-L-threonine:2-oxoglutarate aminotransferase, EC 2.6.1.52
   L-glutamate + 2-Oxo-3-hydroxy-4-phosphobutanoate <-> 2-Oxoglutarate + O-Phospho-4-hydroxy-L-threonine  (cytoplasm)
   Genes: Proteus_vulgaris_FDAARGOS_366__.RAST.CDS.3232

4. 4-Hydroxy-L-threonine synthase, EC 4.2.3.1
   Water + O-Phospho-4-hydroxy-L-threonine -> 4-Hydroxy-L-threonine + hydrogenphosphate  (cytoplasm)
   Genes: Proteus_vulgaris_FDAARGOS_366__.RAST.CDS.245

5. NAD-dependent threonine 4-phosphate dehydrogenase, EC 1.1.1.262
   Nicotinamide adenine dinucleotide + O-Phospho-4-hydroxy-L-threonine <-> 2-Amino-3-oxo-4-phosphonooxybutyrate + proton + Nicotinamide adenine dinucleotide - reduced  (cytoplasm)
   Genes: Proteus_vulgaris_FDAARGOS_366__.RAST.CDS.1450

6. pyridoxine 5-phosphate synthase, EC 2.6.99.2
   3-Amino-2-oxopropyl phosphate + 1-deoxy-D-xylulose 5-phosphate -> 2 Water + proton + Pyridoxine 5-phosphate + hydrogenphosphate  (cytoplasm)
   Genes: Proteus_vulgaris_FDAARGOS_366__.RAST.CDS.1853

7. Pyridoxine 5-Phosphate Oxidase, EC 1.4.3.5
   O2 + Pyridoxine 5-phosphate -> Hydrogen peroxide + Pyridoxal 5-phosphate  (cytoplasm)
   Genes: Proteus_vulgaris_FDAARGOS_366__.RAST.CDS.2696

8. pyridoxine 5-phosphate oxidase (anaerboic, EC 1.4.3.5
   Nicotinamide adenine dinucleotide + Pyridoxine 5-phosphate -> proton + Nicotinamide adenine dinucleotide - reduced + Pyridoxal 5-phosphate  (cytoplasm)

9. Pyridoxine biosynthesis glutamine amidotransferase, EC 2.4.2.-
   Glyceraldehyde 3-phosphate + L-glutamine + D-ribulose 5-phosphate(2-) -> L-glutamate + 3 Water + proton + hydrogenphosphate + Pyridoxal 5-phosphate  (cytoplasm)

10. Pyridoxamine Kinase, EC 2.7.1.35
   ATP + Pyridoxamine -> ADP + proton + Pyridoxamine 5-phosphate  (cytoplasm)
   Genes: Proteus_vulgaris_FDAARGOS_366__.RAST.CDS.2694

11. Pyridoxamine 5-Phosphate Oxidase, EC 1.4.3.5
   Water + O2 + Pyridoxamine 5-phosphate -> Hydrogen peroxide + Ammonium + Pyridoxal 5-phosphate  (cytoplasm)
   Genes: Proteus_vulgaris_FDAARGOS_366__.RAST.CDS.2696

12. Pyridoxal Kinase, EC 2.7.1.35
   ATP + Pyridoxal -> ADP + proton + Pyridoxal 5-phosphate  (cytoplasm)
   Genes: Proteus_vulgaris_FDAARGOS_366__.RAST.CDS.2694

13. Pyridoxine Kinase, EC 2.7.1.35
   ATP + Pyridoxine -> ADP + proton + Pyridoxine 5-phosphate  (cytoplasm)
   Genes: Proteus_vulgaris_FDAARGOS_366__.RAST.CDS.2694

Genes: Proteus_vulgaris_FDAARGOS_366__.RAST.CDS.245, Proteus_vulgaris_FDAARGOS_366__.RAST.CDS.2265, Proteus_vulgaris_FDAARGOS_366__.RAST.CDS.27, Proteus_vulgaris_FDAARGOS_366__.RAST.CDS.3232, Proteus_vulgaris_FDAARGOS_366__.RAST.CDS.2696, Proteus_vulgaris_FDAARGOS_366__.RAST.CDS.1853, Proteus_vulgaris_FDAARGOS_366__.RAST.CDS.1959, Proteus_vulgaris_FDAARGOS_366__.RAST.CDS.1450, Proteus_vulgaris_FDAARGOS_366__.RAST.CDS.2694